Fe-Mo cofactor biosynthesis in Parabacteroides chinchillae

Class: Cofactor biosynthesis. Proteins placed by automatic annotation (unreviewed entries).

Other members. Genes: SAMN05444001_1224 (A0A8G2FC35)
